Leptospira weilii FMAS_PD2
==========================

Carbohydrate-active enzymes of this genome, by CAZy family (locus or protein name [GenBank protein]).
Taxonomy ID: 28184
Lineage: cellular organisms; Bacteria; Pseudomonadati; Spirochaetota; Leptospiria; Leptospirales; Leptospiraceae; Leptospira
Glycoside Hydrolases (GH) in 14 proteins; GlycosylTransferases (GT) in 50 proteins; Carbohydrate Esterases (CE) in 1 proteins; Carbohydrate-Binding Modules (CBM) in 7 proteins

GH3 (2): FH586_08690 [ULH29914.1]; FH586_08150 [ULH29818.1]
GH5 (1): FH586_01665 [ULH26944.1]
GH13 (1): FH586_08415 [ULH29867.1]
GH18 (3): FH586_11635 [ULH30431.1]; FH586_16370 [ULH27935.1]; FH586_19840 [ULH28531.1]
GH23 (3): FH586_01810 [ULH26970.1]; FH586_17325 [ULH28099.1]; FH586_08050 [ULH29799.1]
GH36 (1): FH586_07260 [ULH29655.1]
GH42 (1): FH586_20620 [ULH28660.1]
GH171 (2): FH586_16410 [ULH27942.1]; FH586_10545 [ULH30235.1]
GT2 (19): FH586_16985 [ULH28042.1]; FH586_07155 [ULH29636.1]; FH586_10195 [ULH30175.1]; FH586_10190 [ULH30174.1]; FH586_10090 [ULH30158.1]; FH586_10230 [ULH30182.1]; FH586_13100 [ULH27360.1]; FH586_17985 [ULH28218.1]; FH586_12980 [ULH30573.1]; FH586_10200 [ULH30176.1]; FH586_06980 [ULH29610.1]; FH586_10225 [ULH30181.1]; FH586_17975 [ULH28216.1]; FH586_15800 [ULH27835.1]; FH586_10745 [ULH30272.1]; FH586_09835 [ULH30114.1]; FH586_08830 [ULH29935.1]; FH586_10235 [ULH30183.1]; FH586_04340 [ULH29165.1]
GT4 (10): FH586_11905 [ULH27152.1]; FH586_19730 [ULH28511.1]; FH586_02595 [ULH28860.1]; FH586_19285 [ULH28434.1]; FH586_19740 [ULH28513.1]; FH586_10145 [ULH30165.1]; FH586_19735 [ULH28512.1]; FH586_11120 [ULH30341.1]; FH586_04160 [ULH29133.1]; FH586_01465 [ULH26908.1]
GT9 (2): FH586_11125 [ULH30342.1]; FH586_15380 [ULH27763.1]
GT19 (1): FH586_07280 (LpxB) [ULH29659.1]
GT26 (1): FH586_13000 [ULH27341.1]
GT28 (1): FH586_05810 [ULH29413.1]
GT30 (1): FH586_08495 [ULH29879.1]
GT51 (6): FH586_08130 [ULH29814.1]; FH586_18595 [ULH28317.1]; FH586_19015 [ULH28387.1]; FH586_18840 [ULH28361.1]; FH586_11190 (PbpC) [ULH30354.1]; FH586_18245 [ULH28259.1]
GT89 (2): FH586_05785 [ULH29408.1]; FH586_13040 [ULH27349.1]
GT119 (2): FH586_09075 (RodA) [ULH29978.1]; FH586_05815 [ULH29414.1]
GT121 (2): FH586_11115 [ULH30340.1]; FH586_10740 [ULH30271.1]
GTnc (3): FH586_10175 [ULH30171.1]; FH586_01470 [ULH26909.1]; FH586_17350 [ULH28103.1]
CE11 (1): FH586_11875 (LpxC) [ULH27146.1]
CBM48+CBMnc (1): FH586_12675 [ULH27290.1]
CBM50 (4): FH586_03010 [ULH28933.1]; FH586_12165 [ULH30560.1]; FH586_16305 [ULH27924.1]; FH586_18400 [ULH28288.1]
CBM50+CBM50 (1): FH586_18585 [ULH28315.1]